A KEGG organism pathway
Organism: Paenibacillus borealis (Prokaryotes > Bacteria > Bacilli > Paenibacillus)
Genes are placed on KEGG's reference pathway by orthology. The organism may not use every step.

Reactions
  2-Chloroethanol => Chloroacetaldehyde. 2-Chloroethanol + 2 Ferricytochrome c <=> Chloroacetaldehyde + 2 Ferrocytochrome c + 2 H+ (R05285, EC 1.1.2.8). Catalysed by alcohol dehydrogenase (cytochrome c): PBOR_19910.
  Chloroacetaldehyde => Chloroacetic acid. Chloroacetaldehyde + NAD+ + H2O <=> Chloroacetic acid + NADH + H+ (R05286, EC 1.2.1.3). Catalysed by aldehyde dehydrogenase (NAD+): PBOR_18055, PBOR_34610.
  Chloroacetic acid => Glycolate. Chloroacetic acid + H2O <=> Glycolate + Hydrochloric acid (R05287, EC 3.8.1.2, 3.8.1.3). Catalysed by 2-haloacid dehalogenase: PBOR_05345; haloacetate dehalogenase: PBOR_21635.
  trans-3-Chloro-2-propene-1-ol => trans-3-Chloroallyl aldehyde. trans-3-Chloro-2-propene-1-ol + NAD+ <=> trans-3-Chloroallyl aldehyde + NADH + H+ (R05233, EC 1.1.1.1). Catalysed by S-(hydroxymethyl)glutathione dehydrogenase / alcohol dehydrogenase: PBOR_19740; acetaldehyde dehydrogenase / alcohol dehydrogenase: PBOR_24765.
  trans-3-Chloroallyl aldehyde => trans-3-Chloroacrylic acid. trans-3-Chloroallyl aldehyde + H2O <=> trans-3-Chloroacrylic acid + 2 H+ (R05237, EC 1.2.1.3). Catalysed by aldehyde dehydrogenase (NAD+): PBOR_18055, PBOR_34610.
  cis-3-Chloro-2-propene-1-ol => cis-3-Chloroallyl aldehyde. cis-3-Chloro-2-propene-1-ol + NAD+ <=> cis-3-Chloroallyl aldehyde + NADH + H+ (R05234, EC 1.1.1.1). Catalysed by S-(hydroxymethyl)glutathione dehydrogenase / alcohol dehydrogenase: PBOR_19740; acetaldehyde dehydrogenase / alcohol dehydrogenase: PBOR_24765.
  cis-3-Chloroallyl aldehyde => cis-3-Chloroacrylic acid. cis-3-Chloroallyl aldehyde + H2O <=> cis-3-Chloroacrylic acid + 2 H+ (R05238, EC 1.2.1.3). Catalysed by aldehyde dehydrogenase (NAD+): PBOR_18055, PBOR_34610.
  Acetylene => Ethylene. Acetylene + Reduced ferredoxin + 2 H+ + ATP + H2O <=> Ethylene + Oxidized ferredoxin + ADP + Orthophosphate (R05496, EC 1.18.6.1). Catalysed by nitrogenase delta subunit: PBOR_14140; nitrogenase molybdenum-iron protein alpha chain: PBOR_14135, PBOR_20655, PBOR_29345; nitrogenase iron protein NifH: nifH (PBOR_14130), PBOR_20685, nifH (PBOR_29350); nitrogenase molybdenum-iron protein beta chain: PBOR_14145, PBOR_20650, PBOR_29340.

The pathway described above: Chloroalkane and chloroalkene degradation - Paenibacillus borealis
KEGG pathway pbd00625
Class: Metabolism > Xenobiotics biodegradation and metabolism
